Glutathione biosynthesis in Roseobacter denitrificans OCh 114

Class: Sulfur metabolism. Proteins placed by automatic annotation (unreviewed entries).

Sub-pathway: glutathione from L-cysteine and L-glutamate
Step 2 of 2: glutathione synthase (EC 6.3.2.3). Genes: gshB (RD1_1192, Q16B01)
  gamma-L-glutamyl-L-cysteine + glycine + ATP = glutathione + ADP + phosphate + H(+) [RHEA:13557]
